Organism: Triticum dicoccoides
Source: MapMan bin assignment (PLAZA 5.0)

Component E1 heterodimer (8):
LOC119315979, TRIDC5AG043640, TRIDC5BG047660, TRIDC6BG054710, TRIDC7AG025020, TRIDC7AG034300, TRIDC7BG015310, TRIDC7BG025470

Component E2 (3):
- TRIDC7AG042600
- TRIDC6AG002440
- LOC119336461 (dihydrolipoyllysine-residue acetyltransferase component 1 of pyruvate dehydrogenase complex, mitochondrial-like)

Dihydrolipoamide component E3 (4):
- LOC119327734 (leghemoglobin reductase-like)
- TRIDC1BG011360
- TRIDC1AG009170
- LOC119366632 (leghemoglobin reductase-like)

Regulation (3):
LOC119362823 TRIDC2AG018890 TRIDC4BG034620

MapMan bin: Cellular respiration > pyruvate oxidation > mitochondrial pyruvate dehydrogenase complex
Identifier: 2.2.1
Parent bin: Cellular respiration > pyruvate oxidation
Child terms with annotated genes: Cellular respiration > pyruvate oxidation > mitochondrial pyruvate dehydrogenase complex > component E1 heterodimer (8); Cellular respiration > pyruvate oxidation > mitochondrial pyruvate dehydrogenase complex > component E2 (3); Cellular respiration > pyruvate oxidation > mitochondrial pyruvate dehydrogenase complex > dihydrolipoamide dehydrogenase component E3 (4); Cellular respiration > pyruvate oxidation > mitochondrial pyruvate dehydrogenase complex > regulation (3)
